Peptidyl-diphthamide biosynthesis in Wolfiporia cocos MD-104 SS10

Class: Protein modification. Proteins placed by automatic annotation (unreviewed entries).

Member: 2-(3-amino-3-carboxypropyl)histidine synthase (EC 2.5.1.108). Genes: WOLCODRAFT_99907 (A0A2H3JG22)
  L-histidyl-[translation elongation factor 2] + S-adenosyl-L-methionine = 2-[(3S)-amino-3-carboxypropyl]-L-histidyl-[translation elongation factor 2] + S-methyl-5'-thioadenosine + H(+) [RHEA:36783]
Member: diphthine methyl ester synthase (EC 2.1.1.314). Genes: WOLCODRAFT_140026 (A0A2H3J0B7)
  2-[(3S)-amino-3-carboxypropyl]-L-histidyl-[translation elongation factor 2] + 4 S-adenosyl-L-methionine = diphthine methyl ester-[translation elongation factor 2] + 4 S-adenosyl-L-homocysteine + 3 H(+) [RHEA:42652]
Member. Genes: WOLCODRAFT_133640 (A0A2H3IY17)
  2 [3Fe-4S](0)-[protein] + 2 Fe(2+)-[Dph3] + NADH = 2 [4Fe-4S](1+)-[protein] + 2 [Dph3] + NAD(+) + H(+) [RHEA:71239]
  [3Fe-4S](1+)-[protein] + Fe(2+)-[Dph3] = [3Fe-4S](0)-[protein] + Fe(3+)-[Dph3] [RHEA:71235]
Other members. Genes: WOLCODRAFT_78992 (A0A2H3IXR0), WOLCODRAFT_166777 (A0A2H3J2N4)
